Pathway: Sulfur metabolism - Robiginitalea insularis IMCC44478
KEGG pathway ris00920
Organism: Robiginitalea insularis IMCC44478
The steps and any description are KEGG's general ones. This genome's genes are matched to them by orthology.
Only part of this genome's gene assignments is listed here.
Class: Metabolism > Energy metabolism

Reactions
  Sulfate <=> Adenylyl sulfate. ATP + Sulfate <=> Diphosphate + Adenylyl sulfate (R00529, EC 2.7.7.4). Catalysed by sulfate adenylyltransferase subunit 2: cysD (ACT6NV_02515).
